Benzoate degradation in Pseudoglutamicibacter albus DNF00011
Subsystem of AGORA2 Pseudoglutamicibacter albus DNF00011, a genome-scale metabolic model of Pseudoglutamicibacter albus DNF00011, version 2.01. It holds 8 reactions and 11 genes.
Reactions are grouped by the subsystem they have in other AGORA2 strains.

reaction | equation | compartment | EC | gene rule | PMID
2-Oxo-2,5-dihydrofuran-5-acetate delta3-delat2-isomerase | Muconolactone <-> 5-Oxo-4,5-dihydrofuran-2-acetate | cytoplasm | 5.3.3.4 | HMPREF2128_RS07725 | -
3-oxoadipate CoA-transferase | 3-Oxoadipate + Succinyl-CoA -> 3-Oxoadipyl-CoA + Succinate | cytoplasm | 2.8.3.6 | HMPREF2128_RS07280 or HMPREF2128_RS07275 | -
4-hydroxybenzoate,NADH:oxygen oxidoreductase (3-hydroxylating) | 4-hydroxybenzoate + H+ + NADPH + O2 -> Protocatechuate + H2O + NADP+ | cytoplasm | 1.14.13.2, 1.14.13.33 | HMPREF2128_RS05295 | -
protocatechuate 3,4-dioxygenase | Protocatechuate + O2 -> 3-Carboxy-cis,cis-muconate + 2 H+ | cytoplasm | 1.13.11.3 | HMPREF2128_RS05285 or HMPREF2128_RS05290 | -
2-Carboxy-2,5-dihydro-5-oxofuran-2-acetate lyase (decyclizing) | 2-Carboxy-2,5-dihydro-5-oxofuran-2-acetate <-> 3-Carboxy-cis,cis-muconate + H+ | cytoplasm | 5.5.1.2 | HMPREF2128_RS05280 | -
catechol 1,2-dioxygenase | Catechol + O2 -> cis,cis-Muconate + H+ | cytoplasm | 1.13.11.1 | HMPREF2128_RS07705 | -
muconate cycloisomerase | cis,cis-Muconate + H+ <-> mucolactone | cytoplasm | 5.5.1.1 | HMPREF2128_RS07715 | -
4-carboxymuconolactone decarboxylase | 2-Carboxy-2,5-dihydro-5-oxofuran-2-acetate + H+ -> 5-Oxo-4,5-dihydrofuran-2-acetate + CO2 | cytoplasm | 4.1.1.44 | HMPREF2128_RS05275 or HMPREF2128_RS05180 | -